Organism: Photobacterium frigidiphilum. Proteins placed by automatic annotation (unreviewed entries).

Member: 6-carboxytetrahydropterin synthase (EC 4.1.2.50). Genes: C9J12_04530 (A0A2T3JNM6)
  7,8-dihydroneopterin 3'-triphosphate + H2O = 6-carboxy-5,6,7,8-tetrahydropterin + triphosphate + acetaldehyde + 2 H(+) [RHEA:27966]
Member: 7-carboxy-7-deazaguanine synthase (EC 4.3.99.3). Genes: queE (C9J12_20500, A0A2T3JAF5)
  6-carboxy-5,6,7,8-tetrahydropterin + H(+) = 7-carboxy-7-carbaguanine + NH4(+) [RHEA:27974]
Member: 7-cyano-7-deazaguanine synthase (EC 6.3.4.20). Genes: queC (C9J12_01510, A0A2T3JRF6)
  7-carboxy-7-carbaguanine + NH4(+) + 2 ATP = 7-cyano-7-carbaguanine + 2 AMP + 2 diphosphate + 2 H(+) [RHEA:27982]

Pathway: 7-cyano-7-deazaguanine biosynthesis (purine metabolism) in Photobacterium frigidiphilum.
